A KEGG organism pathway
Organism: Mangrovimonas sp. YM274 (Prokaryotes > Bacteria > Bacteroidota > Mangrovimonas)
Genes are placed on KEGG's reference pathway by orthology. The organism may not use every step.

[Reaction sequence 1]
Step 1: L-Aspartate => Iminoaspartate. L-Aspartate + Oxygen <=> Iminoaspartate + Hydrogen peroxide (R00481, EC 1.4.3.16). Catalysed by L-aspartate oxidase: nadB (RBH95_05360).
Step 2: Iminoaspartate => Quinolinate. Quinolinate + 2 H2O + Orthophosphate <=> Iminoaspartate + Glycerone phosphate (R04292, EC 2.5.1.72). Catalysed by quinolinate synthase: nadA (RBH95_05355).
Step 3: Quinolinate => Nicotinate D-ribonucleotide. Nicotinate D-ribonucleotide + Diphosphate + CO2 <=> Quinolinate + 5-Phospho-alpha-D-ribose 1-diphosphate (R03348, EC 2.4.2.19). Catalysed by nicotinate-nucleotide pyrophosphorylase (carboxylating): nadC (RBH95_11060).
Step 4: Nicotinate D-ribonucleotide <=> Deamino-NAD+. ATP + Nicotinate D-ribonucleotide <=> Diphosphate + Deamino-NAD+ (R03005, EC 2.7.7.18). Catalysed by nicotinate-nucleotide adenylyltransferase: nadD (RBH95_02305).
Step 5: Deamino-NAD+ => NAD+. ATP + Deamino-NAD+ + Ammonia <=> AMP + Diphosphate + NAD+ (R00189, EC 6.3.1.5). Catalysed by NAD+ synthase: nadE (RBH95_04320).

[Further reactions]
- Nicotinate D-ribonucleotide <=> Nicotinate. Nicotinate D-ribonucleotide + Diphosphate + ADP + Orthophosphate <=> Nicotinate + 5-Phospho-alpha-D-ribose 1-diphosphate + ATP + H2O + H+ (R01724, EC 6.3.4.21). Catalysed by nicotinate phosphoribosyltransferase: RBH95_01065.
- Nicotinate D-ribonucleotide => Nicotinate D-ribonucleoside. Nicotinate D-ribonucleotide + H2O <=> Nicotinate D-ribonucleoside + Orthophosphate (R03346, EC 3.1.3.5). Catalysed by 5'-nucleotidase: RBH95_10705; 5'/3'-nucleotidase: surE (RBH95_15225).
- Nicotinate D-ribonucleoside <=> Nicotinate. Nicotinate D-ribonucleoside + Orthophosphate <=> Nicotinate + alpha-D-Ribose 1-phosphate + H+ (R02295, EC 2.4.2.1). Catalysed by purine-nucleoside phosphorylase: RBH95_15425.
- Nicotinamide => Nicotinate. Nicotinamide + H2O <=> Nicotinate + Ammonia (R01268, EC 3.5.1.19). Catalysed by nicotinamidase/pyrazinamidase: pncA (RBH95_01060).
- Nicotinamide D-ribonucleotide <=> NAD+. ATP + Nicotinamide D-ribonucleotide <=> Diphosphate + NAD+ (R00137, EC 2.7.7.18). Catalysed by nicotinate-nucleotide adenylyltransferase: nadD.
- NAD+ => NADP+. ATP + NAD+ <=> ADP + NADP+ (R00104, EC 2.7.1.23). Catalysed by NAD+ kinase: RBH95_03475.
- NAD+ => Nicotinamide. NAD+ + Histone N6-acetyl-L-lysine + H2O <=> Nicotinamide + Histone-L-lysine + O-Acetyl-ADP-ribose + H+ (R10633, EC 2.3.1.286). Catalysed by NAD-dependent protein deacetylase/lipoamidase: RBH95_11115.
- NAD+ => Nicotinamide. NAD+ + Protein N6-acetyl-L-lysine + H2O <=> Nicotinamide + Protein lysine + O-Acetyl-ADP-ribose + H+ (R10634, EC 2.3.1.286). Catalysed by NAD-dependent protein deacetylase/lipoamidase: RBH95_11115.
- Nicotinamide D-ribonucleotide => Nicotinamide-beta-riboside. Nicotinamide D-ribonucleotide + H2O <=> Nicotinamide-beta-riboside + Orthophosphate (R02323, EC 3.1.3.5). Catalysed by 5'-nucleotidase: RBH95_10705; 5'/3'-nucleotidase: surE.
- Nicotinamide-beta-riboside <=> Nicotinamide. Nicotinamide-beta-riboside + Orthophosphate <=> Nicotinamide + alpha-D-Ribose 1-phosphate (R02294, EC 2.4.2.1). Catalysed by purine-nucleoside phosphorylase: RBH95_15425.

The pathway described above: Nicotinate and nicotinamide metabolism - Mangrovimonas sp. YM274
KEGG pathway mang00760
Class: Metabolism > Metabolism of cofactors and vitamins

[Modules complete in this genome]
- NAD biosynthesis, aspartate => quinolinate => NAD (M00115)
